One subsystem of 2663847.3 (emmamglass/ProbioticsAndWomensHealth), a genome-scale metabolic model of Arsenicicoccus cauae: 3 reactions and 7 genes.
The model file names no subsystems; reactions are grouped by the subsystem or pathway that their identifiers have in BiGG, VMH, KEGG or MetaCyc, so a group may be only a fragment of its pathway.
Identifiers like sma:SAVERM_2370 are KEGG genes, often of other species, which seem to stand in for this genome's matching genes.

1. rxn07573, EC 1.1.1.-
   3-Oxostearoyl-CoA + NADPH + H+ <-> 3-Hydroxystearoyl-CoA + NADP  (cytosol)
   Genes: sma:SAVERM_2370 or gez:FE251_10660 or ars:ADJ73_06470 or gmc:GY4MC1_2617 or bcai:K788_0002154 or dwd:DSCW_59070

2. rxn07740, EC 1.3.3.6
   (2E,6Z,9Z,12Z,15Z,18Z)-Tetracosahexa-2,6,9,12,15,18-enoyl-CoA + FADH2 -> (6Z,9Z,12Z,15Z,18Z)-Tetracosapentaenoyl-CoA + FAD  (cytosol)
   Genes: cdo:CDOO_09020

3. rxn07724, EC 1.3.3.6
   (2E,6Z,9Z,12Z,15Z,18Z,21Z)-Tetracosahepta-2,6,9,12,15,18,21-enoyl- CoA + FADH2 -> (6Z,9Z,12Z,15Z,18Z,21Z)-Tetracosahexaenoyl-CoA + FAD  (cytosol)
   Genes: cdo:CDOO_09020

Subsystem: Biosynthesis of unsaturated fatty acids